L-threonine biosynthesis in Pollutimonas bauzanensis

Class: Amino-acid biosynthesis. Proteins placed by automatic annotation (unreviewed entries).

Sub-pathway: L-threonine from L-aspartate
Step 1 of 5: aspartate kinase (EC 2.7.2.4). Genes: SAMN04488135_11469 (A0A1M5ZEV7)
  L-aspartate + ATP = 4-phospho-L-aspartate + ADP [RHEA:23776]
Step 2 of 5: aspartate-semialdehyde dehydrogenase (EC 1.2.1.11). Genes: asd (SAMN04488135_101117, A0A1M5M477)
  L-aspartate 4-semialdehyde + phosphate + NADP(+) = 4-phospho-L-aspartate + NADPH + H(+) [RHEA:24284]
Step 4 of 5: homoserine kinase (EC 2.7.1.39). Genes: thrB (SAMN04488135_101155, A0A1M5M928)
  L-homoserine + ATP = O-phospho-L-homoserine + ADP + H(+) [RHEA:13985]

Not placed at a step:
Other members. Genes: SAMN04488135_11764 (A0A1M5ZQD9)
